Organism: Rattus norvegicus (translated from human by orthology)

Regulation collected from pathway and interaction resources:
F10 acts on [this gene product] [HPRD, HPRD-phos; PMID 14576464]
Ppp1ca (Serine/threonine-protein phosphatase PP1-alpha catalytic subunit) acts on [this gene product] [DEPOD; PMID 15147202]
Ppp1cb (Serine/threonine-protein phosphatase PP1-beta catalytic subunit) acts on [this gene product] [DEPOD; PMID 15147202]
Ppp1cc (Serine/threonine-protein phosphatase PP1-gamma catalytic subunit) acts on [this gene product] [DEPOD; PMID 15147202]
Ppp2ca (Serine/threonine-protein phosphatase 2A catalytic subunit alpha isoform) acts on [this gene product] [DEPOD; PMID 15147202]
Ppp2cal1 acts on [this gene product] [DEPOD; PMID 15147202]
Ppp2cb (Serine/threonine-protein phosphatase 2A catalytic subunit beta isoform) acts on [this gene product] [DEPOD; PMID 15147202]
Ppp3ca acts on [this gene product] [DEPOD; PMID 15147202]
Ppp3cb acts on [this gene product] [DEPOD; PMID 15147202]
Ppp3cc acts on [this gene product] [DEPOD; PMID 15147202]
Prkce acts on [this gene product] [HPRD, PhosphoPoint; PMID 15147202]
Signalling regulators without a cited paper, each inhibits [this gene product]: Phgdh [Wang]
A6HM52 induces transcription of [this gene product] [Pavlidis2021; PMID 28821666]
A6HM54 induces transcription of [this gene product] [Pavlidis2021; PMID 28821666]
Creb1 (Cyclic AMP-responsive element-binding protein 1) induces transcription of [this gene product] [ExTRI, NTNU.Curated; PMID 20739478]
Transcription factors without a cited paper, each induces transcription of [this gene product]: Sp1 [TFactS]
Cleavage at Arg69 by F10 [HPRD; PMID 14576464]
Binding partners, no direction known: Arl6ip1 [HuRI, IntAct; PMID 25416956, 32296183]; F7FHP6 [HuRI, IntAct; PMID 25416956, 32296183]; Ldaf1 [HuRI, IntAct; PMID 25416956, 32296183]

Target: Gad2
Identifier: Q05683
Protein name: Glutamate decarboxylase 2